LPS core biosynthesis in Hyalangium minutum

Class: Bacterial outer membrane biogenesis. Proteins placed by automatic annotation (unreviewed entries).

Member: lipid IVA 3-deoxy-D-manno-octulosonic acid transferase (EC 2.4.99.12). Genes: DB31_8318 (A0A085WH02)
  lipid IVA (E. coli) + CMP-3-deoxy-beta-D-manno-octulosonate = alpha-Kdo-(2->6)-lipid IVA (E. coli) + CMP + H(+) [RHEA:28066]
